Organism: Quercus lobata
Source: MapMan bin assignment (PLAZA 5.0)

Genes assigned to this bin (3):
- NFU1 (NFU domain protein 1)
- NFU2 (NIFU-like protein 2)
- NFU3 (NFU domain protein 3)

MapMan bin: Coenzyme metabolism > iron-sulfur cluster assembly machinery > plastidial SUF system > transfer phase > scaffold protein (NFU1/2/3)
Identifier: 7.11.1.2.2
Parent bin: Coenzyme metabolism > iron-sulfur cluster assembly machinery > plastidial SUF system > transfer phase
